# Nicotinate and nicotinamide metabolism - Shewanella zhangzhouensis
KEGG pathway szh00760
Organism: Shewanella zhangzhouensis (Prokaryotes > Bacteria > other Gammaproteobacteria > Shewanella)
Projected from a reference pathway through KEGG orthologs, so not all of it need apply to this organism.
Class: Metabolism > Metabolism of cofactors and vitamins

NAD biosynthesis, aspartate => quinolinate => NAD (module M00115, complete in this genome):
Step 1: L-Aspartate => Iminoaspartate. L-Aspartate + Oxygen <=> Iminoaspartate + Hydrogen peroxide (R00481, EC 1.4.3.16). Catalysed by L-aspartate oxidase: nadB (K0H63_04765).
Step 2: Iminoaspartate => Quinolinate. Quinolinate + 2 H2O + Orthophosphate <=> Iminoaspartate + Glycerone phosphate (R04292, EC 2.5.1.72). Catalysed by quinolinate synthase: nadA (K0H63_09215).
Step 3: Quinolinate => Nicotinate D-ribonucleotide. Nicotinate D-ribonucleotide + Diphosphate + CO2 <=> Quinolinate + 5-Phospho-alpha-D-ribose 1-diphosphate (R03348, EC 2.4.2.19). Catalysed by nicotinate-nucleotide pyrophosphorylase (carboxylating): nadC (K0H63_01990).
Step 4: Nicotinate D-ribonucleotide <=> Deamino-NAD+. ATP + Nicotinate D-ribonucleotide <=> Diphosphate + Deamino-NAD+ (R03005, EC 2.7.7.18). Catalysed by nicotinate-nucleotide adenylyltransferase: nadD (K0H63_14340).
Step 5: Deamino-NAD+ => NAD+. ATP + Deamino-NAD+ + Ammonia <=> AMP + Diphosphate + NAD+ (R00189, EC 6.3.1.5). Catalysed by NAD+ synthase: nadE (K0H63_08300).

Further reactions:
- Succinate semialdehyde => Succinate. Succinate semialdehyde + NAD+ + H2O <=> Succinate + NADH + H+ (R00713, EC 1.2.1.16). Catalysed by succinate-semialdehyde dehydrogenase / glutarate-semialdehyde dehydrogenase: gabD (K0H63_14660).
- Succinate semialdehyde => Succinate. Succinate semialdehyde + NADP+ + H2O <=> Succinate + NADPH + H+ (R00714, EC 1.2.1.16, 1.2.1.79). Catalysed by succinate-semialdehyde dehydrogenase / glutarate-semialdehyde dehydrogenase: gabD.
- Nicotinate D-ribonucleotide => Nicotinate D-ribonucleoside. Nicotinate D-ribonucleotide + H2O <=> Nicotinate D-ribonucleoside + Orthophosphate (R03346, EC 3.1.3.5). Catalysed by 5'-nucleotidase: K0H63_13150; 5'-nucleotidase: K0H63_11765; 5'/3'-nucleotidase: surE (K0H63_05625); 5'-nucleotidase / UDP-sugar diphosphatase: ushA (K0H63_11335).
- Nicotinate D-ribonucleoside <=> Nicotinate. Nicotinate D-ribonucleoside + Orthophosphate <=> Nicotinate + alpha-D-Ribose 1-phosphate + H+ (R02295, EC 2.4.2.1). Catalysed by purine-nucleoside phosphorylase: deoD (K0H63_05300).
- Deamino-NAD+ => Nicotinate D-ribonucleotide. Deamino-NAD+ + H2O <=> AMP + Nicotinate D-ribonucleotide (R03004, EC 3.6.1.9). Catalysed by nucleoside triphosphate diphosphatase: mazG (K0H63_05590).
- NAD+ => Nicotinamide D-ribonucleotide. NAD+ + H2O <=> AMP + Nicotinamide D-ribonucleotide (R00103, EC 3.6.1.9). Catalysed by nucleoside triphosphate diphosphatase: mazG.
- Nicotinamide D-ribonucleotide <=> NAD+. ATP + Nicotinamide D-ribonucleotide <=> Diphosphate + NAD+ (R00137, EC 2.7.7.18). Catalysed by nicotinate-nucleotide adenylyltransferase: nadD.
- NAD+ => NADP+. ATP + NAD+ <=> ADP + NADP+ (R00104, EC 2.7.1.23). Catalysed by NAD+ kinase: nadK (K0H63_13570).
- NAD+ => Nicotinamide. NAD+ + Histone N6-acetyl-L-lysine + H2O <=> Nicotinamide + Histone-L-lysine + O-Acetyl-ADP-ribose + H+ (R10633, EC 2.3.1.286). Catalysed by NAD-dependent protein deacetylase/lipoamidase: cobB (K0H63_07690).
- NAD+ => Nicotinamide. NAD+ + Protein N6-acetyl-L-lysine + H2O <=> Nicotinamide + Protein lysine + O-Acetyl-ADP-ribose + H+ (R10634, EC 2.3.1.286). Catalysed by NAD-dependent protein deacetylase/lipoamidase: cobB.
- NAD+ <=> NADP+. NADPH + NAD+ + H+ <=> NADP+ + NADH + H+ (R13176, EC 7.1.1.1). Catalysed by proton-translocating NAD(P)+ transhydrogenase subunit alpha: K0H63_15640; proton-translocating NAD(P)+ transhydrogenase subunit beta: pntB (K0H63_15645).
- Nicotinamide D-ribonucleotide => Nicotinate D-ribonucleotide. Nicotinamide D-ribonucleotide + H2O <=> Nicotinate D-ribonucleotide + Ammonia (R02322, EC 3.5.1.42). Catalysed by nicotinamide-nucleotide amidase: K0H63_01335.
- Nicotinamide D-ribonucleotide => Nicotinamide-beta-riboside. Nicotinamide D-ribonucleotide + H2O <=> Nicotinamide-beta-riboside + Orthophosphate (R02323, EC 3.1.3.5). Catalysed by 5'-nucleotidase: K0H63_13150; 5'-nucleotidase: K0H63_11765; 5'/3'-nucleotidase: surE; 5'-nucleotidase / UDP-sugar diphosphatase: ushA.
- Nicotinamide-beta-riboside <=> Nicotinamide. Nicotinamide-beta-riboside + Orthophosphate <=> Nicotinamide + alpha-D-Ribose 1-phosphate (R02294, EC 2.4.2.1). Catalysed by purine-nucleoside phosphorylase: deoD.

Modules complete in this genome:
- NAD biosynthesis, aspartate => quinolinate => NAD (M00115)
